Heme A biosynthesis in Novosphingobium flavum

Class: Porphyrin-containing compound metabolism. Proteins placed by automatic annotation (unreviewed entries).

Sub-pathway: heme A from heme O
Step 1 of 1: heme a synthase (EC 1.17.99.9). Genes: ctaA (H7F51_03465, A0A7X1KKU7)
  Fe(II)-heme o + 2 A + H2O = Fe(II)-heme a + 2 AH2 [RHEA:63388]
